Multi-process regulation > Programmed Cell Death (PCD) system > PCD suppressor protein kinase (ADI3)
Oryza sativa ssp. japonica, MapMan bin assignment (PLAZA 5.0)

Identifier: 27.2.7
Parent bin: Multi-process regulation > Programmed Cell Death (PCD) system

Genes assigned to this bin (2):
- LOC4330185 (serine/threonine-protein kinase D6PK)
- LOC4336568 (serine/threonine-protein kinase D6PKL1)
